L-histidine biosynthesis in Knoellia remsis

Class: Amino-acid biosynthesis. Proteins placed by automatic annotation (unreviewed entries).

Sub-pathway: L-histidine from 5-phospho-alpha-D-ribose 1-diphosphate
Step 1 of 9: ATP phosphoribosyltransferase (EC 2.4.2.17). Genes: hisG (BCF74_10557, A0A2T0UUA7)
  1-(5-phospho-beta-D-ribosyl)-ATP + diphosphate = 5-phospho-alpha-D-ribose 1-diphosphate + ATP [RHEA:18473]
Step 2 of 9: phosphoribosyl-ATP diphosphatase (EC 3.6.1.31). Genes: hisE (BCF74_10556, A0A2T0UU89)
  1-(5-phospho-beta-D-ribosyl)-ATP + H2O = 1-(5-phospho-beta-D-ribosyl)-5'-AMP + diphosphate + H(+) [RHEA:22828]
Step 3 of 9: phosphoribosyl-AMP cyclohydrolase (EC 3.5.4.19); phosphoribosyl-ATP diphosphatase (EC 3.6.1.31). Genes: hisI (BCF74_10565, A0A2T0UUH2)
  1-(5-phospho-beta-D-ribosyl)-5'-AMP + H2O = 1-(5-phospho-beta-D-ribosyl)-5-[(5-phospho-beta-D-ribosylamino)methylideneamino]imidazole-4-carboxamide [RHEA:20049]
  1-(5-phospho-beta-D-ribosyl)-ATP + H2O = 1-(5-phospho-beta-D-ribosyl)-5'-AMP + diphosphate + H(+) [RHEA:22828]
Step 4 of 9: 1-(5-phosphoribosyl)-5-[(5-phosphoribosylamino)methylideneamino]imidazole-4-carboxamide isomerase (EC 5.3.1.16). Genes: hisA (BCF74_101189, A0A2T0V0V0)
  1-(5-phospho-beta-D-ribosyl)-5-[(5-phospho-beta-D-ribosylamino)methylideneamino]imidazole-4-carboxamide = 5-[(5-phospho-1-deoxy-D-ribulos-1-ylimino)methylamino]-1-(5-phospho-beta-D-ribosyl)imidazole-4-carboxamide [RHEA:15469]
Step 5 of 9: imidazole glycerol-phosphate synthase (EC 4.3.2.10). Genes: hisF (BCF74_10563, A0A2T0UUB1)
  5-[(5-phospho-1-deoxy-D-ribulos-1-ylimino)methylamino]-1-(5-phospho-beta-D-ribosyl)imidazole-4-carboxamide + L-glutamine = D-erythro-1-(imidazol-4-yl)glycerol 3-phosphate + 5-amino-1-(5-phospho-beta-D-ribosyl)imidazole-4-carboxamide + L-glutamate + H(+) [RHEA:24793]
Step 5 of 9: imidazole glycerol-phosphate synthase (EC 4.3.2.10); glutaminase (EC 3.5.1.2). Genes: hisH (BCF74_101188, A0A2T0V0S1)
  5-[(5-phospho-1-deoxy-D-ribulos-1-ylimino)methylamino]-1-(5-phospho-beta-D-ribosyl)imidazole-4-carboxamide + L-glutamine = D-erythro-1-(imidazol-4-yl)glycerol 3-phosphate + 5-amino-1-(5-phospho-beta-D-ribosyl)imidazole-4-carboxamide + L-glutamate + H(+) [RHEA:24793]
  L-glutamine + H2O = L-glutamate + NH4(+) [RHEA:15889]
Step 6 of 9: imidazoleglycerol-phosphate dehydratase (EC 4.2.1.19). Genes: hisB (BCF74_101186, A0A2T0V0S6)
  D-erythro-1-(imidazol-4-yl)glycerol 3-phosphate = 3-(imidazol-4-yl)-2-oxopropyl phosphate + H2O [RHEA:11040]
Step 7 of 9: histidinol-phosphate transaminase (EC 2.6.1.9). Genes: hisC (BCF74_101185, A0A2T0V0T5)
  L-histidinol phosphate + 2-oxoglutarate = 3-(imidazol-4-yl)-2-oxopropyl phosphate + L-glutamate [RHEA:23744]
Step 8 of 9: histidinol-phosphatase (EC 3.1.3.15). Genes: BCF74_103166 (A0A2T0UYP1)
  L-histidinol phosphate + H2O = L-histidinol + phosphate [RHEA:14465]
Step 9 of 9: histidinol dehydrogenase (EC 1.1.1.23). Genes: hisD (BCF74_101184, A0A2T0V0U5)
  L-histidinol + 2 NAD(+) + H2O = L-histidine + 2 NADH + 3 H(+) [RHEA:20641]
